CDP-diacylglycerol biosynthesis in Rodentibacter trehalosifermentans

Class: Phospholipid metabolism. Proteins placed by automatic annotation (unreviewed entries).

Sub-pathway: CDP-diacylglycerol from sn-glycerol 3-phosphate
Step 1 of 3: glycerol-3-phosphate 1-O-acyltransferase (EC 2.3.1.15). Genes: plsB (BKK52_02245, A0A1V3IUV3)
  sn-glycerol 3-phosphate + an acyl-CoA = a 1-acyl-sn-glycero-3-phosphate + CoA [RHEA:15325]
Step 2 of 3: 1-acylglycerol-3-phosphate O-acyltransferase (EC 2.3.1.51). Genes: BKK52_05015 (A0A1V3J1A9)
  a 1-acyl-sn-glycero-3-phosphate + an acyl-CoA = a 1,2-diacyl-sn-glycero-3-phosphate + CoA [RHEA:19709]
Step 3 of 3: phosphatidate cytidylyltransferase (EC 2.7.7.41). Genes: BKK52_08145 (A0A1V3IZM2)
  a 1,2-diacyl-sn-glycero-3-phosphate + CTP + H(+) = a CDP-1,2-diacyl-sn-glycerol + diphosphate [RHEA:16229]
